Tetrahydrofolate biosynthesis in Paraburkholderia susongensis

Class: Cofactor biosynthesis. Proteins placed by automatic annotation (unreviewed entries).

Sub-pathway: 7,8-dihydrofolate from 2-amino-4-hydroxy-6-hydroxymethyl-7,8-dihydropteridine diphosphate and 4-aminobenzoate
Step 1 of 2: dihydropteroate synthase (EC 2.5.1.15). Genes: SAMN06265784_101730 (A0A1X7IJE0)
  (7,8-dihydropterin-6-yl)methyl diphosphate + 4-aminobenzoate = 7,8-dihydropteroate + diphosphate [RHEA:19949]
Step 2 of 2: tetrahydrofolate synthase (EC 6.3.2.17); dihydrofolate synthase (EC 6.3.2.12). Genes: SAMN06265784_11714 (A0A1X7M541)
  (6S)-5,6,7,8-tetrahydrofolyl-(gamma-L-Glu)(n) + L-glutamate + ATP = (6S)-5,6,7,8-tetrahydrofolyl-(gamma-L-Glu)(n+1) + ADP + phosphate + H(+) [RHEA:10580]
  7,8-dihydropteroate + L-glutamate + ATP = 7,8-dihydrofolate + ADP + phosphate + H(+) [RHEA:23584]
  10-formyltetrahydrofolyl-(gamma-L-Glu)(n) + L-glutamate + ATP = 10-formyltetrahydrofolyl-(gamma-L-Glu)(n+1) + ADP + phosphate + H(+) [RHEA:51904]
  (6R)-5,10-methylenetetrahydrofolyl-(gamma-L-Glu)(n) + L-glutamate + ATP = (6R)-5,10-methylenetetrahydrofolyl-(gamma-L-Glu)(n+1) + ADP + phosphate + H(+) [RHEA:51912]

Sub-pathway: 5,6,7,8-tetrahydrofolate from 7,8-dihydrofolate
Step 1 of 1: dihydrofolate reductase (EC 1.5.1.3). Genes: SAMN06265784_101828 (A0A1X7IMB7)
  (6S)-5,6,7,8-tetrahydrofolate + NADP(+) = 7,8-dihydrofolate + NADPH + H(+) [RHEA:15009]

Not placed at a step:
Other members. Genes: SAMN06265784_104108 (A0A1X7KMN9)
